Reactions with no subsystem in Sphingobium faniae CGMCC 1 7749
Subsystem of EMBL GEMs Sphingobium faniae CGMCC 1 7749, a genome-scale metabolic model of Sphingobium faniae CGMCC 1 7749. It holds 19 reactions and 11 genes.

reaction | equation | compartment | EC | gene rule | PMID
Arsenate reductase (thioredoxin) | Arsenate + Reduced thioredoxin => Arsenite + H2O + Oxidized thioredoxin | cytosol | 1.20.4.4 | WP_000140066.1 | -
3 hydroxyacyl CoA dehydratase  3 hydroxydodecanoyl CoA | (S)-3-Hydroxydodecanoyl-CoA <=> H2O + Trans Dodec 2 enoyl CoA | cytosol | - | WP_092957583.1 | -
Glutaredoxin reductase | Glutaredoxin (oxidized) + 2 Reduced glutathione => Glutaredoxin (reduced) + Oxidized glutathione | cytosol | 1.8.4.2 | WP_092951006.1 or WP_092952270.1 | -
SCYSSL | 2 Reduced glutathione + S-Sulfo-L-cysteine <=> L-Cysteine + Oxidized glutathione + H+ + Sulfite | cytosol | - | - | -
Biomass reaction | 0.000215957 10-Formyltetrahydrofolate + 0.497466 L-Alanine + 0.000215957 S-Adenosyl-L-methionine + 0.286451 L-Arginine + 0.233442 L-Asparagine + 0.233442 L-Aspartate + 52.4155 ATP + 0.00504062 Calcium + 0.00504062 Chloride + 0.000557809 Coenzyme A + 9.68419e-05 Co2+ + 0.129292 CTP + 0.000686609 Cu2+ + 0.0886878 L-Cysteine + 0.0253397 DATP + 0.0261638 DCTP + 0.0261638 DGTP + 0.0253397 DTTP + 0.000215957 Flavin adenine dinucleotide oxidized + 0.00650293 Fe2+ + 0.00756142 Fe3+ + 0.254849 L-Glutamine + 0.254849 L-Glutamate + 0.59329 Glycine + 0.208303 GTP + 47.0666 H2O + 0.0917461 L-Histidine + 0.281354 L-Isoleucine + 0.189029 Potassium + 0.436303 L-Leucine + 0.332324 L-Lysine + 0.148832 L-Methionine + 0.00840103 Magnesium + 0.000215957 5,10-Methylenetetrahydrofolate + 0.000669178 Mn2+ + 9.68419e-05 Menaquinol 8 + 0.00177318 Nicotinamide adenine dinucleotide + 0.000432883 Nicotinamide adenine dinucleotide phosphate + 0.179414 L-Phenylalanine + 0.214074 L-Proline + 0.000215957 Pyridoxal 5'-phosphate + 0.000215957 Riboflavin + 0.208977 L-Serine + 0.004201 Sulfate + 0.000215957 5,6,7,8-Tetrahydrofolate + 0.000215957 Thiamine diphosphate + 0.245675 L-Threonine + 0.0550478 L-Tryptophan + 0.133541 L-Tyrosine + 0.0968419 Undecaprenyl-diphospho-N-acetylmuramoyl-(N-acetylglucosamine)-L-ala-D-glu-meso-2,6-diaminopimeloyl-D-ala-D-ala + 0.139553 UTP + 0.409798 L-Valine + 0.000330231 Zinc => 52.2462 ADP + 52.2462 H+ + 52.242 Phosphate + 0.749462 Diphosphate | cytosol | - | - | -
Carboxylic acid dissociation | H+ + Bicarbonate <=> Carbonic acid | cytosol | - | - | -
3 hydroxyacyl CoA dehydrogenase  acetoacetyl CoA | Acetoacetyl-CoA + H+ + Nicotinamide adenine dinucleotide - reduced <=> Nicotinamide adenine dinucleotide + S 3 Hydroxybutyryl CoA | cytosol | - | WP_092955991.1 | -
3 hydroxyacyl CoA dehydratase  3 hydroxybutanoyl CoA | S 3 Hydroxybutyryl CoA <=> Crotonoyl-CoA + H2O | cytosol | - | WP_092957583.1 | -
HOPNTAL3 | 4-Hydroxy-2-oxopentanoate => Acetaldehyde + Pyruvate | cytosol | 4.1.3.39 | - | -
IMP cyclohydrolase | 5-Formamido-1-(5-phospho-D-ribosyl)imidazole-4-carboxamide => H2O + IMP | cytosol | 3.5.4.10 | WP_092954148.1 | -
3-ketoacyl-CoA thiolase | 3-Oxohexanoyl-CoA + Coenzyme A => Acetyl-CoA + Butanoyl-CoA | cytosol | 2.3.1.9 | WP_092951537.1 or WP_092951992.1 | -
Hydroxymethylglutaryl CoA synthase (ir) | Acetoacetyl-CoA + Acetyl-CoA + H2O => Coenzyme A + H+ + Hydroxymethylglutaryl CoA | cytosol | 2.3.3.10 | WP_092955489.1 | -
3-ketoacyl-CoA thiolase | 3-Oxooctanoyl-CoA + Coenzyme A => Acetyl-CoA + Hexanoyl-CoA (n-C6:0CoA) | cytosol | 2.3.1.9 | WP_092951992.1 | -
3-ketoacyl-CoA thiolase | 3-Oxodecanoyl-CoA + Coenzyme A => Acetyl-CoA + Octanoyl-CoA (n-C8:0CoA) | cytosol | 2.3.1.9 | WP_092951992.1 | -
3-ketoacyl-CoA thiolase | 3-Oxododecanoyl-CoA + Coenzyme A => Acetyl-CoA + Decanoyl-CoA (n-C10:0CoA) | cytosol | 2.3.1.9 | WP_092951992.1 | -
3-ketoacyl-CoA thiolase | 3-Oxotetradecanoyl-CoA + Coenzyme A => Acetyl-CoA + Dodecanoyl-CoA (n-C12:0CoA) | cytosol | 2.3.1.9 | WP_092951992.1 | -
3-ketoacyl-CoA thiolase | 3-Oxohexadecanoyl-CoA + Coenzyme A => Acetyl-CoA + Tetradecanoyl-CoA (n-C14:0CoA) | cytosol | 2.3.1.9 | WP_092951992.1 | -
Phosphoglycerate kinase | 3-Phospho-D-glyceroyl phosphate + ADP <=> 3-Phospho-D-glycerate + ATP | cytosol | - | WP_092955388.1 | -
Succinyldiaminopimelate transaminase | L-Glutamate + N-Succinyl-2-L-amino-6-oxoheptanedioate => 2-Oxoglutarate + N-Succinyl-LL-2,6-diaminoheptanedioate | cytosol | 2.6.1.17 | WP_092959783.1 | -

Genes: WP_000140066.1, WP_092957583.1, WP_092951006.1, WP_092952270.1, WP_092955991.1, WP_092955489.1, WP_092954148.1, WP_092951537.1, WP_092951992.1, WP_092955388.1, WP_092959783.1